Hydrogen sulfide biosynthesis in Aeromicrobium yanjiei

Class: Sulfur metabolism. Proteins placed by automatic annotation (unreviewed entries).

Sub-pathway: sulfite from sulfate
Step 1 of 3: sulfate adenylyltransferase (EC 2.7.7.4). Genes: cysD (GEV26_08960, A0A5Q2MIA1)
  sulfate + ATP + H(+) = adenosine 5'-phosphosulfate + diphosphate [RHEA:18133]
